Lipoprotein biosynthesis (signal peptide cleavage) in Anoxybacillus tengchongensis

Class: Protein modification. Proteins placed by automatic annotation (unreviewed entries).

Other members. Genes: lspA (HNQ82_000679, A0A7W9YPA8)
